One subsystem of AGORA2 Slackia exigua ATCC 700122, a genome-scale metabolic model of Slackia exigua ATCC 700122, version 2.01: 9 reactions and 11 genes.

1. tRNA uracil 4-sulfurtransferase
   Adenylyl-[ThiS protein] + S-sulfanylcysteine-[IscS protein] + NADPH ⇌ AMP + HS-[IscS protein] + NADP+ + Thiocarboxy-[ThiS protein]  (cytosol)
   Genes: 649764.3.245_21.peg

2. thiazole phosphate synthesis
   ATP + L-cysteine + 1-deoxy-D-xylulose 5-phosphate + L-tyrosine → 4-Hydroxy-benzyl alcohol + 4-Methyl-5-(2-phosphoethyl)-thiazole + L-alanine + AMP + CO2 + H2O + H+ + Diphosphate  (cytosol)
   Genes: (g.2778.peg.1298 or g.2778.peg.912 or g.2778.peg.1692) and unknown genes

3. thiamine-phosphate diphosphorylase, EC 2.5.1.3
   2-Methyl-4-amino-5-hydroxymethylpyrimidine diphosphate + 4-Methyl-5-(2-phosphoethyl)-thiazole + H+ → Diphosphate + Thiamin monophosphate  (cytosol)
   Genes: 649764.3.peg.443

4. Thiamine-phosphate diphosphorylase
   2-Methyl-4-amino-5-hydroxymethylpyrimidine diphosphate + 4-Methyl-5-[2-(phosphonooxy)ethyl]-1,3-thiazole-2-carboxylate + 2 H+ ⇌ CO2 + Diphosphate + Thiamin monophosphate  (cytosol)
   Genes: 649764.3.443_5.peg

5. Thiamin Pyrophosphokinase (Ec 2.7.6.2)
   ATP + Thiamin → AMP + H+ + Thiamine diphosphate  (cytosol)
   Genes: g.2778.peg.1099

6. thiaminase, EC 3.5.99.2
   H2O + Thiamin → 4-Amino-5-hydroxymethyl-2-methylpyrimidine + 4-Methyl-5-(2-hydroxyethyl)-thiazole + H+  (cytosol)
   Genes: g.2778.peg.685

7. hydroxymethylpyrimidine kinase (ATP), EC 2.7.1.49
   4-Amino-5-hydroxymethyl-2-methylpyrimidine + ATP → 4-Amino-2-methyl-5-phosphomethylpyrimidine + ADP + H+  (cytosol)
   Genes: 649764.3.peg.442

8. phosphomethylpyrimidine kinase, EC 2.7.4.7
   4-Amino-2-methyl-5-phosphomethylpyrimidine + ATP → 2-Methyl-4-amino-5-hydroxymethylpyrimidine diphosphate + ADP  (cytosol)
   Genes: 649764.3.442_18.peg

9. hydroxyethylthiazole kinase, EC 2.7.1.50
   4-Methyl-5-(2-hydroxyethyl)-thiazole + ATP → 4-Methyl-5-(2-phosphoethyl)-thiazole + ADP + H+  (cytosol)
   Genes: g.2778.peg.1630

Genes: g.2778.peg.1630, 649764.3.peg.442, 649764.3.442_18.peg, 649764.3.245_21.peg, g.2778.peg.1298, g.2778.peg.912, g.2778.peg.1692, g.2778.peg.1099, g.2778.peg.685, 649764.3.peg.443, 649764.3.443_5.peg

Subsystem: Thiamine metabolism